# Multi-process regulation > Programmed Cell Death (PCD) system > PCD suppressor (BON)

Organism: Carica papaya
Source: MapMan bin assignment (PLAZA 5.0)

Genes assigned to this bin (2):
- Cpa.g.sc13.174
- Cpa.g.sc504.2

Identifier: 27.2.5
Parent bin: Multi-process regulation > Programmed Cell Death (PCD) system
